Organism: Tripterygium wilfordii
Source: MapMan bin assignment (PLAZA 5.0)

Genes assigned to this bin (5):
TWI18G0033, TWI38G0212, TWI38G0254, TWI39G0286, TWI75G0051

MapMan bin: Protein biosynthesis > ribosome biogenesis > small ribosomal subunit (SSU) > SSU proteome > component RPS8
Identifier: 17.1.3.1.9
Parent bin: Protein biosynthesis > ribosome biogenesis > small ribosomal subunit (SSU) > SSU proteome
